Organism: Micrococcus terreus. Proteins placed by automatic annotation (unreviewed entries).

Sub-pathway: FMN from riboflavin (ATP route)
Step 1 of 1: riboflavin kinase (EC 2.7.1.26); FAD synthase (EC 2.7.7.2). Genes: SAMN04487966_102369 (A0A1I7MHQ5)
  riboflavin + ATP = FMN + ADP + H(+) [RHEA:14357]
  FMN + ATP + H(+) = FAD + diphosphate [RHEA:17237]

Pathway: FMN biosynthesis (cofactor biosynthesis) in Micrococcus terreus.
